Spermidine biosynthesis in Chryseobacterium taiwanense

Class: Amine and polyamine biosynthesis. Proteins placed by automatic annotation (unreviewed entries).

Sub-pathway: spermidine from putrescine
Step 1 of 1: spermidine synthase (EC 2.5.1.16). Genes: speE (RM51_01205, A0A0B4EEL2)
  S-adenosyl 3-(methylsulfanyl)propylamine + putrescine = S-methyl-5'-thioadenosine + spermidine + H(+) [RHEA:12721]
